Pyrimidine biosynthesis in Myroides profundi D25

Genome GCF_000833025.1 (Bacteroidota); 9 of 10 orthologous groups present.

- PyrB, Asparta (COG0540; Hte carbamoyltransferase, catalytic subunit): MPR_RS11560 (WP_041892766.1, 308 aa)
- AllB, Dihydroorotase (COG0044; EC 3.5.2.3): MPR_RS07630 (WP_041891044.1, 416 aa), MPR_RS16440 (WP_041894449.1, 445 aa)
- PyrD, Dihydroorotate dehydrogenase (COG0167; EC 1.3.5.2): MPR_RS12450 (WP_006258469.1, 339 aa)
- PyrE, Orotate phosphoribosyltransferase (COG0461; EC 2.4.2.10): MPR_RS03760 (WP_006257133.1, 213 aa)
- PyrF, Orotidine-5'-phosphate decarboxylase (COG0284; EC 4.1.1.23): MPR_RS07125 (WP_041890794.1, 273 aa)
- Adk, Adenylate kinase (COG0563; EC 2.7.4.3): MPR_RS01560 (WP_041888585.1, 176 aa), MPR_RS18965 (WP_006259519.1, 191 aa)
- PyrH, Uridylate kinase (COG0528; EC 2.7.4.22): MPR_RS02515 (WP_041888848.1, 239 aa)
- Ndk, Nucleoside diphosphate kinase (COG0105; EC 2.7.4.6): MPR_RS13750 (WP_006258715.1, 139 aa)
- PyrG, CTP synthase (UTP-ammonia lyase) (COG0504; EC 6.3.4.2): MPR_RS07945 (WP_041891213.1, 537 aa)
Not found in this genome: PyrC (COG0418)
